Organism: Acetonema longum DSM 6540. Proteins placed by automatic annotation (unreviewed entries).

Other members. Genes: ALO_06015 (F7NGL5), ALO_06025 (F7NGL7), ALO_06040 (F7NGM0), ALO_19607 (F7NP78)

Pathway: tricarboxylic acid cycle (carbohydrate metabolism) in Acetonema longum DSM 6540.
